# Vesicle trafficking > multi-pathway trafficking regulation > target membrane fusion > SNARE membrane fusion complexes > Qc-type SNARE components > Bs14-group component

Organism: Oryza sativa Japonica Group
Source: MapMan bin assignment (MapMan store resource 541)

Genes assigned to this bin (2):
- LOC4331172 (bet1-like SNARE 1-1)
- LOC4346340 (bet1-like SNARE 1-1)

Identifier: 22.5.3.1.4.4
Parent bin: Vesicle trafficking > multi-pathway trafficking regulation > target membrane fusion > SNARE membrane fusion complexes > Qc-type SNARE components
